Lipoprotein biosynthesis (diacylglyceryl transfer) in Saccharothrix texasensis

Class: Protein modification. Proteins placed by automatic annotation (unreviewed entries).

Member: phosphatidylglycerol--prolipoprotein diacylglyceryl transferase (EC 2.5.1.145). Genes: lgt (EDD40_6377, A0A3N1HEL8)
  L-cysteinyl-[prolipoprotein] + a 1,2-diacyl-sn-glycero-3-phospho-(1'-sn-glycerol) = an S-1,2-diacyl-sn-glyceryl-L-cysteinyl-[prolipoprotein] + sn-glycerol 1-phosphate + H(+) [RHEA:56712]
